Protoheme biosynthesis in Poecilia latipinna

Class: Porphyrin-containing compound metabolism. Proteins placed by automatic annotation (unreviewed entries).

Sub-pathway: protoheme from protoporphyrin-IX
Step 1 of 1: protoporphyrin ferrochelatase (EC 4.98.1.1). Genes: ENSPLAG00000017574.1 (A0A3B3UMR7)
  heme b + 2 H(+) = protoporphyrin IX + Fe(2+) [RHEA:22584]
